One subsystem of EMBL GEMs Octadecabacter arcticus 238, a genome-scale metabolic model of Octadecabacter arcticus 238: 72 reactions and 4 genes.
The model file names no subsystems; reactions are grouped by the subsystem or pathway that their identifiers have in BiGG, VMH, KEGG or MetaCyc, so a group may be only a fragment of its pathway.

- 3 Hydroxyphenylacetic acid [extracellular space] ⇌ 3 Hydroxyphenylacetic acid [periplasm]. 3 hydroxyphenylacetic acid transport via diffusion extracellular to periplasm, encoded by WP_015496461.1.
- Acetate [extracellular space] ⇌ Acetate [periplasm]. Acetate transport via diffusion (extracellular to periplasm), encoded by WP_015493645.1.
- Agmatine [extracellular space] ⇌ Agmatine [periplasm]. Agmatine transport via diffusion (extracellular to periplasm), no gene assigned.
- N-Acetyl-D-glucosamine(anhydrous)N-Acetylmuramic acid [extracellular space] ⇌ N-Acetyl-D-glucosamine(anhydrous)N-Acetylmuramic acid [periplasm]. GlcNAc-anhMurNAc transport via diffusion (extracellular to periplasm), no gene assigned.
- L-Arabinose [extracellular space] ⇌ L-Arabinose [periplasm]. L-arabinose transport via diffusion (extracellular to periplasm), no gene assigned.
- L-Aspartate [extracellular space] ⇌ L-Aspartate [periplasm]. L-aspartate transport via diffusion (extracellular to periplasm), no gene assigned.
- Butanesulfonate [extracellular space] ⇌ Butanesulfonate [periplasm]. Butanesulfonate transport via diffusion (extracellular to periplasm), encoded by WP_015493645.1.
- Butyrate (n-C4:0) [extracellular space] ⇌ Butyrate (n-C4:0) [periplasm]. Butyrate transport via diffusion (extracellular to periplasm), encoded by WP_015493645.1.
- Calcium [extracellular space] ⇌ Calcium [periplasm]. Calcium (Ca+2) transport via diffusion (extracellular to periplasm) (EC 3.6.3.8), encoded by WP_015493645.1.
- Cadmium [extracellular space] ⇌ Cadmium [periplasm]. Cadmium (Cd+2) transport via diffusion (extracellular to periplasm), encoded by WP_015493645.1.
- Cys-Gly [extracellular space] ⇌ Cys-Gly [periplasm]. L-Cysteinylglycine transport via diffusion (extracellular to periplasm), no gene assigned.
- Choline [extracellular space] ⇌ Choline [periplasm]. Choline transport via diffusion (extracellular to periplasm), no gene assigned.
- Chloride [extracellular space] ⇌ Chloride [periplasm]. Chloride (Cl-1) transport via diffusion (extracellular to periplasm), encoded by WP_015493645.1.
- CO2 [extracellular space] ⇌ CO2 [periplasm]. CO2 transport via diffusion (extracellular to periplasm), encoded by WP_015493645.1.
- Co2+ [extracellular space] ⇌ Co2+ [periplasm]. Cobalt (Co+2) transport via diffusion (extracellular to periplasm), encoded by WP_015493645.1.
- Cu2+ [extracellular space] ⇌ Cu2+ [periplasm]. Copper (Cu+2) transport via diffusion (extracellular to periplasm), encoded by WP_015493645.1.
- D-Alanine [extracellular space] ⇌ D-Alanine [periplasm]. D-Alanine transport via diffusion (extracellular to periplasm), no gene assigned.
- D Arabinose [extracellular space] ⇌ D Arabinose [periplasm]. D-arabinose transport via diffusion (extracellular to periplasm), encoded by WP_015496461.1.
- Decanoate (n-C10:0) [extracellular space] ⇌ Decanoate (n-C10:0) [periplasm]. Decanoate transport via diffusion (extracellular to periplasm), no gene assigned.
- Ethanesulfonate [extracellular space] ⇌ Ethanesulfonate [periplasm]. Ethanesulfonate transport via diffusion (extracellular to periplasm), encoded by WP_015493645.1.
- Ethanol [extracellular space] ⇌ Ethanol [periplasm]. Ethanol transport via diffusion (extracellular to periplasm), encoded by WP_015493645.1.
- Fe2+ [extracellular space] ⇌ Fe2+ [periplasm]. Iron (II) transport via diffusion (extracellular to periplasm), encoded by WP_015493645.1.
- Fe3+ [extracellular space] ⇌ Fe3+ [periplasm]. Iron (III) transport via diffusion (extracellular to periplasm), encoded by WP_015493645.1.
- Formate [extracellular space] ⇌ Formate [periplasm]. Formate transport via diffusion (extracellular to periplasm), encoded by WP_015493645.1.
- D-Fructose [extracellular space] ⇌ D-Fructose [periplasm]. D-fructose transport via diffusion (extracellular to periplasm), no gene assigned.
- Glycerophosphoglycerol [extracellular space] ⇌ Glycerophosphoglycerol [periplasm]. Glycerophoglycerol transport via diffusion (extracellular to periplasm), no gene assigned.
- D-Glucose [extracellular space] ⇌ D-Glucose [periplasm]. Glucose transport via diffusion (extracellular to periplasm), no gene assigned.
- D-Glucuronate [extracellular space] ⇌ D-Glucuronate [periplasm]. D-glucuronat transport via diffusion (extracellular to periplasm), encoded by WP_015493645.1.
- Glycine betaine [extracellular space] ⇌ Glycine betaine [periplasm]. Glycine betaine transport via diffusion (extracellular to periplasm), no gene assigned.
- Glycerol [extracellular space] ⇌ Glycerol [periplasm]. Glycerol transport via diffusion (extracellular to periplasm), encoded by WP_015493645.1.
- Glycine [extracellular space] ⇌ Glycine [periplasm]. Glycine transport via diffusion (extracellular to periplasm), no gene assigned.
- Reduced glutathione [extracellular space] ⇌ Reduced glutathione [periplasm]. Glutathione transport via diffusion (extracellular to periplasm), no gene assigned.
- H2O [extracellular space] ⇌ H2O [periplasm]. H2O transport via diffusion (extracellular to periplasm), encoded by WP_015493645.1 or WP_015496208.1 (can also be spontaneous).
- Hydrogen sulfide [extracellular space] ⇌ Hydrogen sulfide [periplasm]. H2s transport via diffusion (extracellular to periplasm), no gene assigned.
- H2 [extracellular space] ⇌ H2 [periplasm]. Hydrogen transport via diffusion (extracellular to periplasm), encoded by WP_015493645.1.
- L-Histidine [extracellular space] ⇌ L-Histidine [periplasm]. L-histidine transport via diffusion (extracellular to periplasm), no gene assigned.
- H+ [extracellular space] ⇌ H+ [periplasm]. Proton transport via diffusion (extracellular to periplasm), encoded by WP_015493645.1.
- Hypoxanthine [extracellular space] ⇌ Hypoxanthine [periplasm]. Hypoxanthine transport via diffusion (extracellular to periplasm), encoded by WP_015493645.1.
- L-Isoleucine [extracellular space] ⇌ L-Isoleucine [periplasm]. L-isoleucine transport via diffusion (extracellular to periplasm), encoded by WP_015493645.1.
- Indole [extracellular space] ⇌ Indole [periplasm]. Indole transport via diffusion (extracellular to periplasm), no gene assigned.
- Isethionic acid [extracellular space] ⇌ Isethionic acid [periplasm]. Isethionate transport via diffusion (extracellular to periplasm), encoded by WP_015493645.1.
- Potassium [extracellular space] ⇌ Potassium [periplasm]. Potassium transport via diffusion (extracellular to periplasm), encoded by WP_015493645.1.
- L-Leucine [extracellular space] ⇌ L-Leucine [periplasm]. L-leucine transport via diffusion (extracellular to periplasm), encoded by WP_015493645.1.
- L-Lysine [extracellular space] ⇌ L-Lysine [periplasm]. L-lysine transport via diffusion (extracellular to periplasm), encoded by WP_015493645.1.
- Melibiose [extracellular space] ⇌ Melibiose [periplasm]. Melibiose transport via diffusion (extracellular to periplasm), no gene assigned.
- Methanol [extracellular space] ⇌ Methanol [periplasm]. Methanol transport via diffusion (extracellular to periplasm), encoded by WP_015493645.1.
- L-Methionine [extracellular space] ⇌ L-Methionine [periplasm]. L-methionine transport via diffusion (extracellular to periplasm), no gene assigned.
- Magnesium [extracellular space] ⇌ Magnesium [periplasm]. Magnesium (Mg+2) transport via diffusion (extracellular to periplasm), encoded by WP_015493645.1.
- Mn2+ [extracellular space] ⇌ Mn2+ [periplasm]. Manganese (Mn+2) transport via diffusion (extracellular to periplasm), encoded by WP_015493645.1.
- Molybdate [extracellular space] ⇌ Molybdate [periplasm]. Molybdate transport via diffusion (extracellular to periplasm), encoded by WP_015493645.1.
- Methanesulfonate [extracellular space] ⇌ Methanesulfonate [periplasm]. Methanesulfonate transport via diffusion (extracellular to periplasm), encoded by WP_015493645.1.
- Sodium [extracellular space] ⇌ Sodium [periplasm]. Sodium transport via diffusion (extracellular to periplasm), encoded by WP_015493645.1.
- Ammonium [extracellular space] ⇌ Ammonium [periplasm]. Ammonia transport via diffusion (extracellular to periplasm), encoded by WP_015493645.1 (can also be spontaneous).
- Nickel [extracellular space] ⇌ Nickel [periplasm]. Nickel transport via diffusion (extracellular to periplasm), encoded by WP_015493645.1.
- Nitrite [extracellular space] ⇌ Nitrite [periplasm]. Nitrite transport via diffusion (extracellular to periplasm), encoded by WP_015493645.1.
- Nitrate [extracellular space] ⇌ Nitrate [periplasm]. Nitrate transport via diffusion (extracellular to periplasm), encoded by WP_015493645.1.
- Octanoate (n-C8:0) [extracellular space] ⇌ Octanoate (n-C8:0) [periplasm]. Octanoate transport via diffusion (extracellular to periplasm), no gene assigned.
- Phenylacetaldehyde [extracellular space] ⇌ Phenylacetaldehyde [periplasm]. Phenethylacetaldehyde transport via diffusion (extracellular to periplasm), no gene assigned.
- Phosphate [extracellular space] ⇌ Phosphate [periplasm]. Phosphate transport via diffusion (extracellular to periplasm), encoded by WP_015493645.1.
- Propionate (n-C3:0) [extracellular space] ⇌ Propionate (n-C3:0) [periplasm]. Propionate transport via diffusion, encoded by WP_015493645.1.
- L-Prolinylglycine [extracellular space] ⇌ L-Prolinylglycine [periplasm]. L-Prolinylglycine transport via diffusion (extracellular to periplasm), no gene assigned.
- Pyruvate [extracellular space] ⇌ Pyruvate [periplasm]. Pyruvate transport via diffusion (extracellular to periplasm), encoded by WP_015493645.1.
- Raffinose [extracellular space] ⇌ Raffinose [periplasm]. Raffinose transport transport via diffusion extracellular to periplasm, encoded by WP_015496461.1.
- D-Ribose [extracellular space] ⇌ D-Ribose [periplasm]. Ribose transport via diffusion (extracellular to periplasm), no gene assigned.
- Sulfite [extracellular space] ⇌ Sulfite [periplasm]. Sulfite transport via diffusion (extracellular to periplasm), encoded by WP_015493645.1.
- Sulfate [extracellular space] ⇌ Sulfate [periplasm]. Sulfate transport via diffusion (extracellular to periplasm), encoded by WP_015493645.1.
- Sulfoacetate [extracellular space] ⇌ Sulfoacetate [periplasm]. Sulfoaceate transport via diffusion (extracellular to periplasm), encoded by WP_015493645.1.
- Taurine [extracellular space] ⇌ Taurine [periplasm]. Taurine transport via diffusion (extracellular to periplasm), encoded by WP_015493645.1.
- Thiosulfate [extracellular space] ⇌ Thiosulfate [periplasm]. Thiosulfate transport via diffusion (extracellular to periplasm), encoded by WP_015493645.1.
- Urea [extracellular space] ⇌ Urea [periplasm]. Urea transport via diffusion (extracellular to periplasm), encoded by WP_044037700.1.
- L-Valine [extracellular space] ⇌ L-Valine [periplasm]. L-valine transport via diffusion (extracellular to periplasm), encoded by WP_015493645.1.
- Zinc [extracellular space] ⇌ Zinc [periplasm]. Zinc (Zn+2) transport via diffusion (extracellular to periplasm), encoded by WP_015493645.1.

Subsystem: Transport, Outer Membrane Porin